Organism: Rubripirellula lacrimiformis. Proteins placed by automatic annotation (unreviewed entries).

Other members. Genes: punA_2 (K227x_59490, A0A517NK54), punA_1 (K227x_59480, A0A517NK70)

Pathway: purine nucleoside salvage (purine metabolism) in Rubripirellula lacrimiformis.
